Organism: Phlebiopsis gigantea 11061_1 CR5-6. Proteins placed by automatic annotation (unreviewed entries).

Sub-pathway: acetyl-CoA from acetate
Step 1 of 2: acetate kinase (EC 2.7.2.1). Genes: PHLGIDRAFT_104943 (A0A0C3RZX5)
  acetate + ATP = acetyl phosphate + ADP [RHEA:11352]

Pathway: acetyl-CoA biosynthesis (metabolic intermediate biosynthesis) in Phlebiopsis gigantea 11061_1 CR5-6.
